Glycerophospholipid metabolism - Staphylococcus devriesei
KEGG pathway sdev00564
Organism: Staphylococcus devriesei (Prokaryotes > Bacteria > Bacilli > Staphylococcus)
Genes are placed on KEGG's reference pathway by orthology. The organism may not use every step.
Class: Metabolism > Lipid metabolism

Reactions:
* Phosphatidate => CDP-diacylglycerol. CTP + Phosphatidate <=> Diphosphate + CDP-diacylglycerol (R01799, EC 2.7.7.41). Catalysed by phosphatidate cytidylyltransferase: Q2T90_11370.
* 1,2-Diacyl-sn-glycerol => Phosphatidate. ATP + 1,2-Diacyl-sn-glycerol <=> ADP + Phosphatidate (R02240, EC 2.7.1.107). Catalysed by diacylglycerol kinase (ATP): Q2T90_02605.
* sn-Glycero-3-phosphocholine => sn-Glycerol 3-phosphate + Choline. sn-Glycero-3-phosphocholine + H2O <=> Choline + sn-Glycerol 3-phosphate (R01030, EC 3.1.4.46). Catalysed by glycerophosphoryl diester phosphodiesterase: Q2T90_10785, Q2T90_01750.
* sn-Glycerol 3-phosphate <=> Glycerone phosphate. sn-Glycerol 3-phosphate + NAD+ <=> Glycerone phosphate + NADH + H+ (R00842, EC 1.1.1.94). Catalysed by glycerol-3-phosphate dehydrogenase (NAD(P)+): Q2T90_00660.
* 1-Acyl-sn-glycerol 3-phosphate => Phosphatidate. Phosphatidate + CoA <=> 1-Acyl-sn-glycerol 3-phosphate + Acyl-CoA (R02241, EC 2.3.1.51). Catalysed by 1-acyl-sn-glycerol-3-phosphate acyltransferase: Q2T90_01795.
* sn-Glycerol 1-phosphate => Heptaprenylglyceryl phosphate. sn-Glycerol 1-phosphate + all-trans-Heptaprenyl diphosphate <=> Heptaprenylglyceryl phosphate + Diphosphate (R12699, EC 2.5.1.-). Catalysed by heptaprenylglyceryl phosphate synthase: Q2T90_02645.
* Heptaprenylglycerol => Diacetylheptaprenylglycerol. Heptaprenylglycerol + 2 Acetyl-CoA <=> Diacetylheptaprenylglycerol + 2 CoA (R12701, EC 2.3.1.-). Catalysed by heptaprenylglycerol acetyltransferase: Q2T90_09050.
* sn-Glycerol 3-phosphate <=> Glycerone phosphate. sn-Glycerol 3-phosphate + NADP+ <=> Glycerone phosphate + NADPH + H+ (R00844, EC 1.1.1.94). Catalysed by glycerol-3-phosphate dehydrogenase (NAD(P)+): Q2T90_00660.
* sn-Glycerol 3-phosphate <=> Glycerone phosphate. sn-Glycerol 3-phosphate + FAD <=> Glycerone phosphate + FADH2 (R00848, EC 1.1.5.3). Catalysed by glycerol-3-phosphate dehydrogenase: Q2T90_11570.
* sn-Glycerol 3-phosphate => CDP-glycerol. CTP + sn-Glycerol 3-phosphate <=> Diphosphate + CDP-glycerol (R00856, EC 2.7.7.39). Catalysed by glycerol-3-phosphate cytidylyltransferase: tagD (Q2T90_08485).
* sn-Glycerol 3-phosphate => 1-Acyl-sn-glycerol 3-phosphate. Acyl phosphate + sn-Glycerol 3-phosphate <=> 1-Acyl-sn-glycerol 3-phosphate + Orthophosphate (R12241, EC 2.3.1.275). Catalysed by acyl phosphate:glycerol-3-phosphate acyltransferase: plsY (Q2T90_00135).
* sn-Glycero-3-phosphoethanolamine => Ethanolamine + sn-Glycerol 3-phosphate. sn-Glycero-3-phosphoethanolamine + H2O <=> Ethanolamine + sn-Glycerol 3-phosphate (R01470, EC 3.1.4.46). Catalysed by glycerophosphoryl diester phosphodiesterase: Q2T90_10785, Q2T90_01750.
* CDP-diacylglycerol => Phosphatidylglycerophosphate. CDP-diacylglycerol + sn-Glycerol 3-phosphate <=> CMP + Phosphatidylglycerophosphate (R01801, EC 2.7.8.5). Catalysed by CDP-diacylglycerol---glycerol-3-phosphate 3-phosphatidyltransferase: pgsA (Q2T90_11480).
* Phosphatidylglycerol => Cardiolipin. 2 Phosphatidylglycerol <=> Cardiolipin + Glycerol (R07390, EC 2.7.8.-). Catalysed by cardiolipin synthase A/B: cls (Q2T90_11645), cls (Q2T90_03170).

Other genes on the map:
* Q2T90_01945: alpha/beta hydrolase [K01048; EC 3.1.1.5]
